AGORA2 Pseudomonas aeruginosa 2 1 26: Thiamine metabolism
Organism: Pseudomonas aeruginosa 2 1 26
10 reactions and 6 genes.
Reactions are grouped by the subsystem they have in other AGORA2 strains.

1. 4-amino-2-methyl-5-phosphomethylpyrimidine synthetase
   5-amino-1-(5-phospho-D-ribosyl)imidazole + H2O + NAD+ -> 4-Amino-2-methyl-5-phosphomethylpyrimidine + 2 Formate + 3 H+ + NADH  (cytoplasm)
   Genes: HMPREF1030_RS18050

2. phosphomethylpyrimidine kinase, EC 2.7.4.7
   4-Amino-2-methyl-5-phosphomethylpyrimidine + ATP -> 2-Methyl-4-amino-5-hydroxymethylpyrimidine diphosphate + ADP  (cytoplasm)
   Genes: HMPREF1030_RS08555

3. thiamine-phosphate diphosphorylase, EC 2.5.1.3
   2-Methyl-4-amino-5-hydroxymethylpyrimidine diphosphate + 4-Methyl-5-(2-phosphoethyl)-thiazole + H+ -> Diphosphate + Thiamin monophosphate  (cytoplasm)
   Genes: HMPREF1030_RS08550

4. thiamine-phosphate kinase, EC 2.7.4.16
   ATP + Thiamin monophosphate -> ADP + Thiamine diphosphate  (cytoplasm)
   Genes: HMPREF1030_RS08195

5. 4-amino-2-methyl-5-phosphomethylpyrimidine synthetase
   5-amino-1-(5-phospho-D-ribosyl)imidazole + S-Adenosyl-L-methionine -> 4-Amino-2-methyl-5-phosphomethylpyrimidine + carbon monoxide + 5-Deoxyadenosine + Formate + 2 H+ + L-methionine  (cytoplasm)
   Genes: HMPREF1030_RS18050

6. Glycine oxidase, EC 1.4.3.19
   Glycine + O2 -> Hydrogen peroxide + Iminoglycine  (cytoplasm)
   Genes: HMPREF1030_RS35665

7. Glycine oxidase, EC 1.4.3.19, 1.4.3.3
   Glycine + H2O + O2 -> glyoxylate + Hydrogen peroxide + Ammonium  (cytoplasm)
   Genes: HMPREF1030_RS35665 or HMPREF1030_RS23290

8. hydroxymethylpyrimidine kinase (ATP), EC 2.7.1.49
   4-Amino-5-hydroxymethyl-2-methylpyrimidine + ATP -> 4-Amino-2-methyl-5-phosphomethylpyrimidine + ADP + H+  (cytoplasm)
   Genes: HMPREF1030_RS08555

9. thiazole phosphate synthesis
   ATP + L-cysteine + 1-deoxy-D-xylulose 5-phosphate + L-tyrosine -> 4-Hydroxy-benzyl alcohol + 4-Methyl-5-(2-phosphoethyl)-thiazole + L-alanine + AMP + CO2 + H2O + H+ + Diphosphate  (cytoplasm)

10. Thiamin Pyrophosphokinase (Ec 2.7.6.2)
   ATP + Thiamin -> AMP + H+ + Thiamine diphosphate  (cytoplasm)